A KEGG organism pathway
Organism: Brucella microti (Prokaryotes > Bacteria > Alphaproteobacteria > Brucella)
The steps and any description are KEGG's general ones. This genome's genes are matched to them by orthology.

[Reaction sequence 1 (genes listed for only part of it)]
(1) D-Erythrose 4-phosphate <=> 4-Phospho-D-erythronate. Reaction R01825. No gene is listed for this step.
(2) 4-Phospho-D-erythronate <=> 2-Oxo-3-hydroxy-4-phosphobutanoate. Reaction R04210. No gene is listed for this step.
(3) 2-Oxo-3-hydroxy-4-phosphobutanoate <=> O-Phospho-4-hydroxy-L-threonine. O-Phospho-4-hydroxy-L-threonine + 2-Oxoglutarate <=> 2-Oxo-3-hydroxy-4-phosphobutanoate + L-Glutamate (R05085, EC 2.6.1.52). Catalysed by phosphoserine aminotransferase: serC (BMI_I1707).
(4) O-Phospho-4-hydroxy-L-threonine => 2-Amino-3-oxo-4-phosphonooxybutyrate. O-Phospho-4-hydroxy-L-threonine + NAD+ <=> 2-Amino-3-oxo-4-phosphonooxybutyrate + NADH + H+ (R05681, EC 1.1.1.262). Catalysed by 4-hydroxythreonine-4-phosphate dehydrogenase: pdxA (BMI_I679).
(5) 2-Amino-3-oxo-4-phosphonooxybutyrate => 3-Amino-2-oxopropyl phosphate. 2-Amino-3-oxo-4-phosphonooxybutyrate <=> 3-Amino-2-oxopropyl phosphate + CO2 (R07406, EC 1.1.1.262). Catalysed by 4-hydroxythreonine-4-phosphate dehydrogenase: pdxA.
(6) 3-Amino-2-oxopropyl phosphate => Pyridoxine phosphate. 3-Amino-2-oxopropyl phosphate + 1-Deoxy-D-xylulose 5-phosphate <=> Pyridoxine phosphate + Orthophosphate + 2 H2O (R05838, EC 2.6.99.2). Catalysed by pyridoxine 5-phosphate synthase: pdxJ (BMI_I1395).
(7) Pyridoxine phosphate => Pyridoxal phosphate. Pyridoxine phosphate + Oxygen <=> Hydrogen peroxide + Pyridoxal phosphate (R00278, EC 1.4.3.5). Catalysed by pyridoxamine 5'-phosphate oxidase: pdxH (BMI_I420).

[Further reactions]
O-Phospho-4-hydroxy-L-threonine => 4-Hydroxy-L-threonine. O-Phospho-4-hydroxy-L-threonine + H2O <=> 4-Hydroxy-L-threonine + Orthophosphate (R05086, EC 4.2.3.1). Catalysed by threonine synthase: thrC (BMI_I486).
Pyridoxal => Pyridoxal phosphate. ATP + Pyridoxal <=> ADP + Pyridoxal phosphate (R00174, EC 2.7.1.35). Catalysed by pyridoxine kinase: BMI_I1846.
Pyridoxine <=> Pyridoxal. Pyridoxine + Oxygen <=> Pyridoxal + Hydrogen peroxide (R01711, EC 1.4.3.5). Catalysed by pyridoxamine 5'-phosphate oxidase: pdxH.
Pyridoxine => Pyridoxine phosphate. ATP + Pyridoxine <=> ADP + Pyridoxine phosphate (R01909, EC 2.7.1.35). Catalysed by pyridoxine kinase: BMI_I1846.
Pyridoxamine phosphate => Pyridoxal phosphate. Pyridoxamine phosphate + H2O + Oxygen <=> Pyridoxal phosphate + Ammonia + Hydrogen peroxide (R00277, EC 1.4.3.5). Catalysed by pyridoxamine 5'-phosphate oxidase: pdxH.
Pyridoxamine <=> Pyridoxal. Pyridoxamine + H2O + Oxygen <=> Pyridoxal + Ammonia + Hydrogen peroxide (R01710, EC 1.4.3.5). Catalysed by pyridoxamine 5'-phosphate oxidase: pdxH.
Pyridoxamine => Pyridoxamine phosphate. ATP + Pyridoxamine <=> ADP + Pyridoxamine phosphate (R02493, EC 2.7.1.35). Catalysed by pyridoxine kinase: BMI_I1846.

Name of this pathway: Vitamin B6 metabolism - Brucella microti
KEGG pathway bmr00750
Class: Metabolism > Metabolism of cofactors and vitamins
